MapMan bin: Vesicle trafficking > ER export trafficking > protein cargo receptor activities
Species: Digitaria exilis
Database: MapMan bin assignment (PLAZA 5.0)
Identifier: 22.1.2
Parent bin: Vesicle trafficking > ER export trafficking
Child terms with annotated genes: Vesicle trafficking > ER export trafficking > protein cargo receptor activities > P24 GPI-anchor protein cargo receptor complex (19); Vesicle trafficking > ER export trafficking > protein cargo receptor activities > membrane protein cargo receptor (CNIH) (2)

Vesicle trafficking > ER export trafficking > protein cargo receptor activities > P24 GPI-anchor protein cargo receptor complex (19):
Dexi1A01G0028130 Dexi1B01G0027340 Dexi2A01G0022670 Dexi2A01G0034160 Dexi2B01G0018120 Dexi2B01G0021230 Dexi2B01G0032920 Dexi4A01G0007700 Dexi4B01G0008020 Dexi6A01G0016650 Dexi6A01G0019480 Dexi6A01G0019490 Dexi6B01G0014410 Dexi6B01G0018490 Dexi9A01G0009130 Dexi9A01G0034290 Dexi9B01G0008730 Dexi9B01G0033050 Dexi9B01G0035750

Vesicle trafficking > ER export trafficking > protein cargo receptor activities > membrane protein cargo receptor (CNIH) (2):
- Dexi4A01G0002370
- Dexi4B01G0002940
